7,8-dihydroneopterin triphosphate biosynthesis in Fonsecaea pedrosoi CBS 271.37

Class: Cofactor biosynthesis. Proteins placed by automatic annotation (unreviewed entries).

Other members. Genes: Z517_06643 (A0A0D2GGY6)
